Organism: Luteimonas chenhongjianii. Proteins placed by automatic annotation (unreviewed entries).

Member: 4-hydroxybenzoate polyprenyltransferase (EC 2.5.1.39). Genes: ubiA (CNR27_02045, A0A290XBA2)
  all-trans-octaprenyl diphosphate + 4-hydroxybenzoate = 4-hydroxy-3-(all-trans-octaprenyl)benzoate + diphosphate [RHEA:27782]
Member: 2-methoxy-6-polyprenyl-1,4-benzoquinol methylase (EC 2.1.1.201); demethylmenaquinone methyltransferase (EC 2.1.1.163). Genes: ubiE (CNR27_04405, A0A290XCE1)
  a 2-methoxy-6-(all-trans-polyprenyl)benzene-1,4-diol + S-adenosyl-L-methionine = a 5-methoxy-2-methyl-3-(all-trans-polyprenyl)benzene-1,4-diol + S-adenosyl-L-homocysteine + H(+) [RHEA:28286]
  a 2-demethylmenaquinol + S-adenosyl-L-methionine = a menaquinol + S-adenosyl-L-homocysteine + H(+) [RHEA:42640]
Member: 3-demethylubiquinol 3-O-methyltransferase (EC 2.1.1.64); 2-polyprenyl-6-hydroxyphenol methylase (EC 2.1.1.222). Genes: ubiG (CNR27_09370, A0A290XI31)
  a 3-demethylubiquinol + S-adenosyl-L-methionine = a ubiquinol + S-adenosyl-L-homocysteine + H(+) [RHEA:44380]
  a 3-(all-trans-polyprenyl)benzene-1,2-diol + S-adenosyl-L-methionine = a 2-methoxy-6-(all-trans-polyprenyl)phenol + S-adenosyl-L-homocysteine + H(+) [RHEA:31411]
Member: 3-demethoxyubiquinol 3-hydroxylase (EC 1.14.99.60). Genes: coq7 (CNR27_14925, A0A290XHN7)
  a 5-methoxy-2-methyl-3-(all-trans-polyprenyl)benzene-1,4-diol + AH2 + O2 = a 3-demethylubiquinol + A + H2O [RHEA:50908]
Other members. Genes: CNR27_02270 (A0A290XBE4), ubiK (CNR27_02925, A0A290XC60), CNR27_05840 (A0A290XCY7), CNR27_05845 (A0A290XD01), ubiJ (CNR27_02275, A0A290XHK2)

Pathway: ubiquinone biosynthesis (cofactor biosynthesis) in Luteimonas chenhongjianii.
